# Protein biosynthesis > translation initiation > Pre-Initiation Complex (PIC) module > eIF2 Met-tRNA binding factor activity > eIF2-GDP recycling complex (eIF2B) > component eIF2B-gamma

Organism: Aegilops tauschii
Source: MapMan bin assignment (PLAZA 5.0)

Genes assigned to this bin (1):
- AET7Gv20847300

Identifier: 17.4.1.2.3.3
Parent bin: Protein biosynthesis > translation initiation > Pre-Initiation Complex (PIC) module > eIF2 Met-tRNA binding factor activity > eIF2-GDP recycling complex (eIF2B)
